# RNA biosynthesis > organelle machinery > RNA polymerase activities > plastid-encoded RNA polymerase (PEP) complex > core components > core component RpoC2

Organism: Dioscorea dumetorum
Source: MapMan bin assignment (PLAZA 5.0)

Genes assigned to this bin (4):
- DDU125G0024
- DDU643G0061
- DDU643G0142
- DDU747G0013

Identifier: 15.6.1.2.1.4
Parent bin: RNA biosynthesis > organelle machinery > RNA polymerase activities > plastid-encoded RNA polymerase (PEP) complex > core components
